Oxidative Phosphorylation in Marinobacterium rhizophilum DSM 18822
Subsystem of EMBL GEMs Marinobacterium rhizophilum DSM 18822, a genome-scale metabolic model of Marinobacterium rhizophilum DSM 18822. It holds 21 reactions and 50 genes.
The model file names no subsystems; reactions are grouped by the subsystem or pathway that their identifiers have in BiGG, VMH, KEGG or MetaCyc, so a group may be only a fragment of its pathway.

reaction | equation | compartment | EC | gene rule | PMID
CA2abc: Calcium transport via ABC system | ATP [cytosol] + H2O [cytosol] + Calcium [extracellular space] => ADP [cytosol] + Calcium [cytosol] + H+ [cytosol] + Phosphate [cytosol] | several | 3.6.3.8 | WP_020683916.1 | -
CYO1bpp_syn: Cytochrome c oxidase, synechocystis (2 protons) | 4 H+ [cytosol] + 0.5 O2 [periplasm] + 2 Ferrocytochrome c6 [periplasm] => 2 H+ [periplasm] + H2O [periplasm] + 2 Ferricytochrome c6 [periplasm] | several | - | - | -
CYTBDpp: Cytochrome oxidase bd (ubiquinol-8: 2 protons) (periplasm) | 2 H+ [cytosol] + 0.5 O2 [cytosol] + Ubiquinol-8 [cytosol] => H2O [cytosol] + Ubiquinone-8 [cytosol] + 2 H+ [periplasm] | several | - | WP_020683758.1 and WP_020683759.1 | -
G3PD5: Glycerol-3-phosphate dehydrogenase (ubiquinone-8) | Glycerol 3-phosphate + Ubiquinone-8 => Dihydroxyacetone phosphate + Ubiquinol-8 | cytosol | - | WP_020679958.1 | -
GLCDpp: Glucose dehydrogenase (ubiquinone-8 as acceptor) (periplasm) | Ubiquinone-8 [cytosol] + D-Glucose [periplasm] + H2O [periplasm] => Ubiquinol-8 [cytosol] + D-Gluconate [periplasm] + H+ [periplasm] | several | - | WP_020681063.1 | -
L_LACD2: L-Lactate dehydrogenase (ubiquinone) | L-Lactate + Ubiquinone-8 => Pyruvate + Ubiquinol-8 | cytosol | 1.1.2.3 | WP_020681329.1 or (WP_020682315.1 and WP_020682316.1 and WP_020682317.1) | -
L_LACD3: L-Lactate dehydrogenase (menaquinone) | L-Lactate + Menaquinone 8 => Menaquinol 8 + Pyruvate | cytosol | 1.1.2.3 | WP_020681329.1 or (WP_020682315.1 and WP_020682316.1 and WP_020682317.1) | -
NADH10: NADH dehydrogenase (menaquinone-8 & 0 protons) | H+ + Menaquinone 8 + NADH => Menaquinol 8 + NAD+ | cytosol | - | WP_020679935.1 or WP_020680320.1 | -
NADH16pp: NADH dehydrogenase (ubiquinone-8 & 3 protons) (periplasm) | 4 H+ [cytosol] + NADH [cytosol] + Ubiquinone-8 [cytosol] => NAD+ [cytosol] + Ubiquinol-8 [cytosol] + 3 H+ [periplasm] | several | 1.6.5.3 | WP_020682033.1 and WP_020682034.1 and WP_020682036.1 and WP_020682037.1 and WP_020682038.1 and WP_020682039.1 and WP_020682040.1 and WP_020682041.1 and WP_020682042.1 and WP_020682043.1 and WP_020682044.1 and WP_020682046.1 and WP_026291773.1 | -
NADH5: NADH dehydrogenase (ubiquinone-8 ) | H+ + NADH + Ubiquinone-8 => NAD+ + Ubiquinol-8 | cytosol | - | WP_020679935.1 | -
NADH9: NADH dehydrogenase (demethylmenaquinone-8 & 0 protons) | 2-Demethylmenaquinone 8 + H+ + NADH => 2-Demethylmenaquinol 8 + NAD+ | cytosol | - | WP_020679935.1 | -
NADPHQR2: NADPH Quinone Reductase (Ubiquinone-8) | H+ + NADPH + Ubiquinone-8 => NADP+ + Ubiquinol-8 | cytosol | - | WP_020679620.1 | -
NADPHQR3: NADPH Quinone Reductase (Menaquinone-8) | H+ + Menaquinone 8 + NADPH => Menaquinol 8 + NADP+ | cytosol | - | WP_020680320.1 | -
NADTRHD: NAD transhydrogenase | NAD+ + NADPH => NADH + NADP+ | cytosol | 1.6.1.3 | WP_020679749.1 or (WP_020684006.1 and WP_020684007.1) | -
NTRIR2x: Nitrite Reductase (NADH) | 5 H+ + 3 NADH + Nitrite => 2 H2O + 3 NAD+ + Ammonium | cytosol | 1.7.1.4 | WP_020683458.1 and WP_020683459.1 | -
SUCDi: Succinate dehydrogenase (irreversible) | Ubiquinone-8 + Succinate => Fumarate + Ubiquinol-8 | cytosol | - | WP_020679864.1 and WP_020679866.1 and WP_026291462.1 and WP_026291463.1 | -
THD2: NAD(P) transhydrogenase | NADH [cytosol] + NADP+ [cytosol] + 2 H+ [extracellular space] => 2 H+ [cytosol] + NAD+ [cytosol] + NADPH [cytosol] | several | 1.6.1.1 | WP_020684006.1 and WP_020684007.1 | -
THD2pp: NAD(P) transhydrogenase (periplasm) | NADH [cytosol] + NADP+ [cytosol] + 2 H+ [periplasm] => 2 H+ [cytosol] + NAD+ [cytosol] + NADPH [cytosol] | several | 1.6.1.1 | WP_020684006.1 and WP_020684007.1 | -
TRDR: Thioredoxin reductase (NADPH) | H+ + NADPH + Oxidized thioredoxin => NADP+ + Reduced thioredoxin | cytosol | 1.8.1.9 | WP_020680106.1 or WP_020680349.1 or WP_020680483.1 or WP_020681530.1 or (WP_020680349.1 and WP_020680483.1) or (WP_020680483.1 and WP_020682427.1) | -
CYO1b | 0.5 O2 + 2 Ferrocytochrome c C42H53FeN8O6S2 => H2O + 2 Ferricytochrome c | cytosol | - | (WP_020680341.1 and WP_020680344.1 and WP_040879454.1 and WP_083928360.1) or (WP_020682586.1 and WP_020682588.1 and WP_026291839.1 and WP_051103959.1) | -
CYO1_KT: CYO1 KT | 2 H+ [cytosol] + Ubiquinol-8 [cytosol] + 2 Ferricytochrome c [cytosol] => Ubiquinone-8 [cytosol] + 2 H+ [periplasm] + 2 Ferrocytochrome c C42H53FeN8O6S2 [cytosol] | several | - | WP_020683245.1 and WP_020683246.1 and WP_020683247.1 | -